Pathway: Novobiocin biosynthesis - Amycolatopsis keratiniphila
KEGG pathway aoi00401
Organism: Amycolatopsis keratiniphila (Prokaryotes > Bacteria > Actinomycetota > Amycolatopsis)
The steps and any description are KEGG's general ones. This genome's genes are matched to them by orthology.
Class: Metabolism > Biosynthesis of other secondary metabolites

Reactions
L-Tyrosine <=> 3-(4-Hydroxyphenyl)pyruvate. L-Tyrosine + 2-Oxoglutarate <=> 3-(4-Hydroxyphenyl)pyruvate + L-Glutamate (R00734, EC 2.6.1.1, 2.6.1.9). Catalysed by aspartate aminotransferase: aspB (AORI_1893), aspB (AORI_0617); histidinol-phosphate aminotransferase: hisC (AORI_5672), hisC (AORI_0295), hisC (AORI_1681).
Prephenate => 3-(4-Hydroxyphenyl)pyruvate. Prephenate + NAD+ <=> 3-(4-Hydroxyphenyl)pyruvate + CO2 + NADH + H+ (R01728, EC 1.3.1.12). Catalysed by prephenate dehydrogenase: tyrA (AORI_0339), AORI_1476.
